Organism: Galactobacter caseinivorans. Proteins placed by automatic annotation (unreviewed entries).

Sub-pathway: 4-amino-2-methyl-5-diphosphomethylpyrimidine from 5-amino-1-(5-phospho-D-ribosyl)imidazole
Step 2 of 3: hydroxymethylpyrimidine kinase (EC 2.7.1.49); phosphooxymethylpyrimidine kinase (EC 2.7.4.7). Genes: thiD (DWQ67_07330, A0A496PIP0)
  4-amino-5-hydroxymethyl-2-methylpyrimidine + ATP = 4-amino-2-methyl-5-(phosphooxymethyl)pyrimidine + ADP + H(+) [RHEA:23096]
  4-amino-2-methyl-5-(phosphooxymethyl)pyrimidine + ATP = 4-amino-2-methyl-5-(diphosphooxymethyl)pyrimidine + ADP [RHEA:19893]

Sub-pathway: 4-methyl-5-(2-phosphoethyl)-thiazole from 5-(2-hydroxyethyl)-4-methylthiazole
Step 1 of 1: hydroxyethylthiazole kinase (EC 2.7.1.50). Genes: thiM (DWQ67_07320, A0A496PIM7)
  5-(2-hydroxyethyl)-4-methylthiazole + ATP = 4-methyl-5-(2-phosphooxyethyl)-thiazole + ADP + H(+) [RHEA:24212]

Sub-pathway: thiamine phosphate from 4-amino-2-methyl-5-diphosphomethylpyrimidine and 4-methyl-5-(2-phosphoethyl)-thiazole
Step 1 of 1: thiamine phosphate synthase (EC 2.5.1.3). Genes: thiE (DWQ67_07325, A0A496PIK8)
  4-methyl-5-(2-phosphooxyethyl)-thiazole + 4-amino-2-methyl-5-(diphosphooxymethyl)pyrimidine + H(+) = thiamine phosphate + diphosphate [RHEA:22328]
  2-(2-carboxy-4-methylthiazol-5-yl)ethyl phosphate + 4-amino-2-methyl-5-(diphosphooxymethyl)pyrimidine + 2 H(+) = thiamine phosphate + CO2 + diphosphate [RHEA:47848]
  2-[(2R,5Z)-2-carboxy-4-methylthiazol-5(2H)-ylidene]ethyl phosphate + 4-amino-2-methyl-5-(diphosphooxymethyl)pyrimidine + 2 H(+) = thiamine phosphate + CO2 + diphosphate [RHEA:47844]

Sub-pathway: thiamine diphosphate from thiamine phosphate
Step 1 of 1: thiamine-phosphate kinase (EC 2.7.4.16). Genes: thiL (DWQ67_11210, A0A496PGQ6)
  thiamine phosphate + ATP = thiamine diphosphate + ADP [RHEA:15913]

Not placed at a step:
Member: pyridoxal kinase (EC 2.7.1.35). Genes: DWQ67_10515 (A0A496PHG4)
  pyridoxal + ATP = pyridoxal 5'-phosphate + ADP + H(+) [RHEA:10224]

Pathway: thiamine diphosphate biosynthesis (cofactor biosynthesis) in Galactobacter caseinivorans.
